Complex: Predicted complex CACNA1D-CHAF1A-CHAF1B-RSF1
Organism: Homo sapiens
Complex Portal accession: CPX-15616

Components:
CACNA1D (Voltage-dependent L-type calcium channel subunit alpha-1D, UniProt Q01668)
CHAF1A (Chromatin assembly factor 1 subunit A, UniProt Q13111)
CHAF1B (Chromatin assembly factor 1 subunit B, UniProt Q13112)
RSF1 (Remodeling and spacing factor 1, UniProt Q96T23)

hu.MAP: huMAP3_11491.1
Evidence: machine learning method evidence used in automatic assertion (ECO:0008004)